Organism: Acinetobacter boissieri. Proteins placed by automatic annotation (unreviewed entries).

Other members. Genes: SAMN05421733_10531 (A0A1G6HCU5)

Pathway: sucrose metabolism (glycan biosynthesis) in Acinetobacter boissieri.
